One subsystem of KBase model GCF_000746585.1, a genome-scale metabolic model of Rickettsiales bacterium Ac37b: 3 reactions and 3 genes.
The model file names no subsystems; reactions are grouped by the subsystem or pathway that their identifiers have in BiGG, VMH, KEGG or MetaCyc, so a group may be only a fragment of its pathway.

1. Na+/glutamate symport
   L-Glutamate [extracellular space] + Na+ [extracellular space] ⇌ L-Glutamate [cytosol] + Na+ [cytosol]
   Genes: NOVO_RS01485 and NOVO_RS00040 and NOVO_RS02570

2. D-glucose transport via PEP:Pyr PTS
   D-Glucose [extracellular space] + Phosphoenolpyruvate [cytosol] → Pyruvate [cytosol] + D-glucose-6-phosphate [cytosol]

3. manganese transport in via proton symport, EC 2.A.55.-.-
   Mn2+ [extracellular space] + H+ [extracellular space] → Mn2+ [cytosol] + H+ [cytosol]

Genes: NOVO_RS01485, NOVO_RS00040, NOVO_RS02570

Subsystem: Transport, Inner Membrane